# Nutrient uptake > phosphorus assimilation > phosphate homeostasis > E2 ubiquitin-conjugating protein (PHO2)

Organism: Coffea canephora
Source: MapMan bin assignment (PLAZA 5.0)

Genes assigned to this bin (2):
- Cc02_g13390
- Cc09_g09840

Identifier: 25.3.3.1
Parent bin: Nutrient uptake > phosphorus assimilation > phosphate homeostasis
